Arginine and proline metabolism in unclassified Oscillospiraceae (metagenomic species pangenome msp_0552)
Subsystem of Gut microbiome atlas model msp_0552, a genome-scale metabolic model of unclassified Oscillospiraceae (metagenomic species pangenome msp_0552). It holds 24 reactions.
The model file names no subsystems; reactions are grouped by the subsystem or pathway that their identifiers have in BiGG, VMH, KEGG or MetaCyc, so a group may be only a fragment of its pathway.

1. L-Arginine iminohydrolase, EC 3.5.3.6
   H2O + L-Arginine -> NH3 + Citrulline  (cytosol)

2. L-Arginine carboxy-lyase, EC 4.1.1.19
   L-Arginine + H+ -> CO2 + Agmatine  (cytosol)

3. N2-Acetyl-L-ornithine amidohydrolase, EC 3.5.1.14, 3.5.1.16
   H2O + N-Acetylornithine -> Acetate + Ornithine  (cytosol)

4. L-Ornithine carboxy-lyase, EC 4.1.1.17
   Ornithine + H+ -> CO2 + Putrescine  (cytosol)

5. Acetyl-CoA:alkane-alpha,omega-diamine N-acetyltransferase, EC 2.3.1.57
   Acetyl-CoA + Putrescine -> CoA + H+ + N-Acetylputrescine  (cytosol)

6. putrescine:2-oxoglutarate aminotransferase, EC 2.6.1.29, 2.6.1.82
   2-Oxoglutarate + Putrescine <-> L-Glutamate + 4-Aminobutanal  (cytosol)

7. ATP:L-glutamate 5-phosphotransferase, EC 2.7.2.11
   ATP + L-Glutamate + H+ <-> ADP + L-Glutamyl 5-phosphate  (cytosol)

8. L-Glutamate-5-semialdehyde:NADP+ 5-oxidoreductase (phosphorylationg), EC 1.2.1.41
   NADP + Phosphate + L-Glutamate5-semialdehyde <-> NADPH + L-Glutamyl 5-phosphate  (cytosol)

9. Acetyl-CoA:L-glutamate N-acetyltransferase, EC 2.3.1.1
   Acetyl-CoA + L-Glutamate -> CoA + H+ + N-Acetyl-L-glutamate  (cytosol)

10. N2-Acetyl-L-ornithine:L-glutamate N-acetyltransferase, EC 2.3.1.35
   L-Glutamate + N-Acetylornithine <-> Ornithine + N-Acetyl-L-glutamate  (cytosol)

11. L-Ornithine ammonia-lyase(cyclizing), EC 4.3.1.12
   Ornithine -> NH3 + H+ + L-Proline  (cytosol)

12. L-Proline:NAD+ 5-oxidoreductase, EC 1.5.1.2
   NAD + L-Proline <-> NADH + H+ + 1-Pyrroline-5-carboxylate  (cytosol)

13. L-Proline:NADP+ 5-oxidoreductase, EC 1.5.1.2
   NADP + L-Proline <-> NADPH + H+ + 1-Pyrroline-5-carboxylate  (cytosol)

14. Carbamoyl-phosphate:L-ornithine carbamoyltransferase, EC 2.1.3.3
   Ornithine + Carbamoylphosphate -> Phosphate + 2 H+ + Citrulline  (cytosol)

15. ATP:N-acetyl-L-glutamate 5-phosphotransferase, EC 2.7.2.8
   ATP + H+ + N-Acetyl-L-glutamate <-> ADP + n-acetylglutamyl-phosphate  (cytosol)

16. N-Acetyl-L-glutamate-5-semialdehyde:NADP+ 5-oxidoreductase, EC 1.2.1.38
   NADP + Phosphate + 2-Acetamido-5-oxopentanoate <-> NADPH + n-acetylglutamyl-phosphate  (cytosol)

17. N2-Acetyl-L-ornithine:2-oxoglutarate aminotransferase, EC 2.6.1.11
   2-Oxoglutarate + N-Acetylornithine <-> L-Glutamate + 2-Acetamido-5-oxopentanoate  (cytosol)

18. 4-aminobutanal:NAD+ 1-oxidoreductase, EC 1.2.1.19, 1.2.1.3
   H2O + NAD + 4-Aminobutanal -> NADH + 2 H+ + GABA  (cytosol)

19. N-Carbamoylputrescine amidohydrolase, EC 3.5.1.53
   H2O + 2 H+ + N-Carbamoylputrescine -> CO2 + NH3 + Putrescine  (cytosol)

20. Creatinine amidohydrolase, EC 3.5.2.10
   H2O + Creatinine -> Creatine  (cytosol)

21. 4-Guanidinobutanamide amidohydrolase, EC 3.5.1.4
   H2O + 4-Guanidinobutanamide -> NH3 + 4-Guanidinobutanoate  (cytosol)

22. trans-4-Hydroxy-L-proline:NAD+ 5-oxidoreductase, EC 1.5.1.2, 1.5.1.12
   NAD + trans-4-Hydroxy-L-proline <-> NADH + H+ + 3-Hydroxy-L-1-pyrroline-5-carboxylate  (cytosol)

23. trans-4-Hydroxy-L-proline:NADP+ 5-oxidoreductase, EC 1.5.1.2, 1.5.1.12
   NADP + trans-4-Hydroxy-L-proline <-> NADPH + H+ + 3-Hydroxy-L-1-pyrroline-5-carboxylate  (cytosol)

24. carbamoyl-phosphate:N2-acetyl-L-ornithine carbamoyltransferase, EC 2.1.3.9
   Carbamoylphosphate + N-Acetylornithine -> Phosphate + 2 H+ + N-Acetyl-L-citrulline  (cytosol)